Organism: Anhinga rufa. Proteins placed by automatic annotation (unreviewed entries).

Other members. Genes: Pts (ANHRUF_R05573, A0A7L3GB06)

Pathway: tetrahydrobiopterin biosynthesis (cofactor biosynthesis) in Anhinga rufa.
